Thiamine diphosphate biosynthesis in Streptomyces triticirhizae

Class: Cofactor biosynthesis. Proteins placed by automatic annotation (unreviewed entries).

Sub-pathway: 4-amino-2-methyl-5-diphosphomethylpyrimidine from 5-amino-1-(5-phospho-D-ribosyl)imidazole
Step 2 of 3: hydroxymethylpyrimidine kinase (EC 2.7.1.49); phosphooxymethylpyrimidine kinase (EC 2.7.4.7). Genes: thiD (EBN88_21155, A0A3M2LIC3)
  4-amino-5-hydroxymethyl-2-methylpyrimidine + ATP = 4-amino-2-methyl-5-(phosphooxymethyl)pyrimidine + ADP + H(+) [RHEA:23096]
  4-amino-2-methyl-5-(phosphooxymethyl)pyrimidine + ATP = 4-amino-2-methyl-5-(diphosphooxymethyl)pyrimidine + ADP [RHEA:19893]

Sub-pathway: thiamine phosphate from 4-amino-2-methyl-5-diphosphomethylpyrimidine and 4-methyl-5-(2-phosphoethyl)-thiazole
Step 1 of 1: thiamine phosphate synthase (EC 2.5.1.3). Genes: thiE (EBN88_19125, A0A3M2LIV1)
  4-methyl-5-(2-phosphooxyethyl)-thiazole + 4-amino-2-methyl-5-(diphosphooxymethyl)pyrimidine + H(+) = thiamine phosphate + diphosphate [RHEA:22328]
  2-[(2R,5Z)-2-carboxy-4-methylthiazol-5(2H)-ylidene]ethyl phosphate + 4-amino-2-methyl-5-(diphosphooxymethyl)pyrimidine + 2 H(+) = thiamine phosphate + CO2 + diphosphate [RHEA:47844]
  2-(2-carboxy-4-methylthiazol-5-yl)ethyl phosphate + 4-amino-2-methyl-5-(diphosphooxymethyl)pyrimidine + 2 H(+) = thiamine phosphate + CO2 + diphosphate [RHEA:47848]

Sub-pathway: thiamine diphosphate from thiamine phosphate
Step 1 of 1: thiamine-phosphate kinase (EC 2.7.4.16). Genes: thiL (EBN88_21160, A0A3M2LGB7)
  thiamine phosphate + ATP = thiamine diphosphate + ADP [RHEA:15913]

Not placed at a step:
Member: glycine oxidase (EC 1.4.3.19). Genes: thiO (EBN88_19160, A0A3M2LIV8)
  glycine + O2 + H2O = glyoxylate + H2O2 + NH4(+) [RHEA:11532]
Member: phosphomethylpyrimidine synthase (EC 4.1.99.17). Genes: thiC (EBN88_11020, A0A3M2LVB1)
  5-amino-1-(5-phospho-beta-D-ribosyl)imidazole + S-adenosyl-L-methionine = 4-amino-2-methyl-5-(phosphooxymethyl)pyrimidine + CO + 5'-deoxyadenosine + formate + L-methionine + 3 H(+) [RHEA:24840]
Member: thiazole synthase (EC 2.8.1.10). Genes: thiG (EBN88_19170, A0A3M2LJV8)
  [ThiS sulfur-carrier protein]-C-terminal-Gly-aminoethanethioate + 2-iminoacetate + 1-deoxy-D-xylulose 5-phosphate = [ThiS sulfur-carrier protein]-C-terminal Gly-Gly + 2-[(2R,5Z)-2-carboxy-4-methylthiazol-5(2H)-ylidene]ethyl phosphate + 2 H2O + H(+) [RHEA:26297]
